Organism: Secale cereale
Source: MapMan bin assignment (PLAZA 5.0)

Component (3):
GWHGASIY015470, GWHGASIY017366, GWHGASIY026171

Component (4):
GWHGASIY000660, GWHGASIY001236, GWHGASIY030709, GWHGASIY030753

MapMan bin: Protein biosynthesis > ribosome biogenesis > large ribosomal subunit (LSU) > LSU processome > pre-60S ribosomal subunit nuclear assembly > ARPF2-ARRS1 assembly complex
Identifier: 17.1.2.2.1.11
Parent bin: Protein biosynthesis > ribosome biogenesis > large ribosomal subunit (LSU) > LSU processome > pre-60S ribosomal subunit nuclear assembly
Child terms with annotated genes: Protein biosynthesis > ribosome biogenesis > large ribosomal subunit (LSU) > LSU processome > pre-60S ribosomal subunit nuclear assembly > ARPF2-ARRS1 assembly complex > component ARPF2 (3); Protein biosynthesis > ribosome biogenesis > large ribosomal subunit (LSU) > LSU processome > pre-60S ribosomal subunit nuclear assembly > ARPF2-ARRS1 assembly complex > component ARRS1 (4)
